L-tryptophan biosynthesis in Treponema brennaborense DSM 12168

Class: Amino-acid biosynthesis. Proteins placed by automatic annotation (unreviewed entries).

Sub-pathway: L-tryptophan from chorismate
Step 2 of 5: anthranilate phosphoribosyltransferase (EC 2.4.2.18). Genes: trpD (Trebr_1623, F4LPQ0)
  N-(5-phospho-beta-D-ribosyl)anthranilate + diphosphate = 5-phospho-alpha-D-ribose 1-diphosphate + anthranilate [RHEA:11768]
Step 4 of 5: indole-3-glycerol-phosphate synthase (EC 4.1.1.48); phosphoribosylanthranilate isomerase (EC 5.3.1.24). Genes: trpF (Trebr_1624, F4LPQ1)
  1-(2-carboxyphenylamino)-1-deoxy-D-ribulose 5-phosphate + H(+) = (1S,2R)-1-C-(indol-3-yl)glycerol 3-phosphate + CO2 + H2O [RHEA:23476]
  N-(5-phospho-beta-D-ribosyl)anthranilate = 1-(2-carboxyphenylamino)-1-deoxy-D-ribulose 5-phosphate [RHEA:21540]
Step 5 of 5: tryptophan synthase (EC 4.2.1.20). Genes: trpB (Trebr_1625, F4LPQ2), trpA (Trebr_1626, F4LPQ3)
  (1S,2R)-1-C-(indol-3-yl)glycerol 3-phosphate + L-serine = D-glyceraldehyde 3-phosphate + L-tryptophan + H2O [RHEA:10532]
